Pathway: Pyruvate metabolism - Brevundimonas staleyi
KEGG pathway bsta00620
Organism: Brevundimonas staleyi (Prokaryotes > Bacteria > Alphaproteobacteria > Brevundimonas)
Projected from a reference pathway through KEGG orthologs, so not all of it need apply to this organism.
Class: Metabolism > Carbohydrate metabolism

[Pyruvate oxidation, pyruvate => acetyl-CoA (module M00307, complete in this genome)]
Step 1: Pyruvate + Thiamin diphosphate => 2-(alpha-Hydroxyethyl)thiamine diphosphate. Pyruvate + Thiamin diphosphate <=> 2-(alpha-Hydroxyethyl)thiamine diphosphate + CO2 (R00014, EC 1.2.4.1). Catalysed by pyruvate dehydrogenase E1 component subunit alpha: pdhA (ACETK8_11410); pyruvate dehydrogenase E1 component subunit beta: ACETK8_11415.
Step 2: 2-(alpha-Hydroxyethyl)thiamine diphosphate + Enzyme N6-(lipoyl)lysine <=> [Dihydrolipoyllysine-residue acetyltransferase] S-acetyldihydrolipoyllysine + Thiamin diphosphate (R03270, EC 1.2.4.1). Catalysed by pyruvate dehydrogenase E1 component subunit alpha: pdhA; pyruvate dehydrogenase E1 component subunit beta: ACETK8_11415.
Step 3: [Dihydrolipoyllysine-residue acetyltransferase] S-acetyldihydrolipoyllysine <=> Acetyl-CoA + Enzyme N6-(dihydrolipoyl)lysine. Acetyl-CoA + Enzyme N6-(dihydrolipoyl)lysine <=> CoA + [Dihydrolipoyllysine-residue acetyltransferase] S-acetyldihydrolipoyllysine (R02569, EC 2.3.1.12). Catalysed by pyruvate dehydrogenase E2 component (dihydrolipoyllysine-residue acetyltransferase): ACETK8_11430.
Alternative to steps 1-3: Pyruvate => Acetyl-CoA. Pyruvate + CoA + NAD+ <=> Acetyl-CoA + CO2 + NADH + H+ (R00209, EC 1.2.1.104). Catalysed by pyruvate dehydrogenase E1 component subunit alpha: pdhA; pyruvate dehydrogenase E1 component subunit beta: ACETK8_11415; dihydrolipoyl dehydrogenase: lpdA (ACETK8_00580), lpdA (ACETK8_03500), lpdA (ACETK8_11445), lpdA (ACETK8_13475); pyruvate dehydrogenase E2 component (dihydrolipoyllysine-residue acetyltransferase): ACETK8_11430.
Step 4: Enzyme N6-(dihydrolipoyl)lysine <=> Enzyme N6-(lipoyl)lysine. Enzyme N6-(dihydrolipoyl)lysine + NAD+ <=> Enzyme N6-(lipoyl)lysine + NADH + H+ (R07618, EC 1.8.1.4). Catalysed by dihydrolipoyl dehydrogenase: lpdA.

[CAM (Crassulacean acid metabolism), dark (module M00168, complete in this genome)]
Step 1: Phosphoenolpyruvate + CO2 => Oxaloacetate. Orthophosphate + Oxaloacetate <=> H2O + Phosphoenolpyruvate + CO2 (R00345, EC 4.1.1.31). Catalysed by phosphoenolpyruvate carboxylase: ppc (ACETK8_00005).
Step 2: Oxaloacetate <=> (S)-Malate. (S)-Malate + NAD+ <=> Oxaloacetate + NADH + H+ (R00342, EC 1.1.1.37). Catalysed by malate dehydrogenase: mdh (ACETK8_01620).

[CAM (Crassulacean acid metabolism), light (module M00169, complete in this genome)]
Step 1: (S)-Malate <=> Pyruvate + CO2. (S)-Malate + NADP+ <=> Pyruvate + CO2 + NADPH + H+ (R00216, EC 1.1.1.40). Catalysed by malate dehydrogenase (oxaloacetate-decarboxylating)(NADP+): ACETK8_02755.
Step 2: Pyruvate <=> Phosphoenolpyruvate. ATP + Pyruvate + Orthophosphate <=> AMP + Phosphoenolpyruvate + Diphosphate (R00206, EC 2.7.9.1). Catalysed by pyruvate, orthophosphate dikinase: ppdK (ACETK8_16730).

[Further reactions]
Phosphoenolpyruvate => Pyruvate. ATP + Pyruvate <=> ADP + Phosphoenolpyruvate (R00200, EC 2.7.1.40). Catalysed by pyruvate kinase: pyk (ACETK8_17725).
Acetate <=> Acetyl adenylate. ATP + Acetate <=> Diphosphate + Acetyl adenylate (R00316, EC 6.2.1.1). Catalysed by acetyl-CoA synthetase: acs (ACETK8_08165).
Acetyl adenylate <=> Acetyl-CoA. Acetyl adenylate + CoA <=> AMP + Acetyl-CoA (R00236, EC 6.2.1.1). Catalysed by acetyl-CoA synthetase: acs.
Acetyl-CoA => Acetoacetyl-CoA. 2 Acetyl-CoA <=> CoA + Acetoacetyl-CoA (R00238, EC 2.3.1.9). Catalysed by acetyl-CoA C-acetyltransferase: ACETK8_03565, ACETK8_04345, ACETK8_05730, ACETK8_05765, ACETK8_07955, ACETK8_09350.
Acetyl-CoA => (S)-Malate. (S)-Malate + CoA <=> Acetyl-CoA + H2O + Glyoxylate (R00472, EC 2.3.3.9). Catalysed by malate synthase: ACETK8_17920.
Acetate <=> Acetyl-CoA. Succinyl-CoA + Acetate <=> Acetyl-CoA + Succinate (R10343, EC 2.8.3.18). Catalysed by succinyl-CoA:acetate CoA-transferase: ACETK8_00735.
Acetyl-CoA => Malonyl-CoA. ATP + Acetyl-CoA + HCO3- <=> ADP + Orthophosphate + Malonyl-CoA (R00742, EC 6.4.1.2). Catalysed by acetyl-CoA carboxylase, biotin carboxylase subunit: accC (ACETK8_09515); acetyl-CoA carboxylase carboxyl transferase subunit alpha: ACETK8_08640; acetyl-CoA carboxylase carboxyl transferase subunit beta: accD (ACETK8_04390); acetyl-CoA carboxylase biotin carboxyl carrier protein: accB (ACETK8_09520).
Acetyl-CoA => alpha-Isopropylmalate. alpha-Isopropylmalate + CoA <=> Acetyl-CoA + 3-Methyl-2-oxobutanoic acid + H2O (R01213, EC 2.3.3.13). Catalysed by 2-isopropylmalate synthase: ACETK8_17840, leuA (ACETK8_19820).
Phosphoenolpyruvate => Pyruvate. Nucleoside triphosphate + Pyruvate <=> NDP + Phosphoenolpyruvate (R02320, EC 2.7.1.40). Catalysed by pyruvate kinase: pyk.
Oxaloacetate <=> Phosphoenolpyruvate. GTP + Oxaloacetate <=> GDP + Phosphoenolpyruvate + CO2 (R00431, EC 4.1.1.32). Catalysed by phosphoenolpyruvate carboxykinase (GTP): ACETK8_12870.
Oxaloacetate <=> Phosphoenolpyruvate. ITP + Oxaloacetate <=> IDP + Phosphoenolpyruvate + CO2 (R00726, EC 4.1.1.32). Catalysed by phosphoenolpyruvate carboxykinase (GTP): ACETK8_12870.
(S)-Malate <=> Fumarate. (S)-Malate <=> Fumarate + H2O (R01082, EC 4.2.1.2). Catalysed by fumarate hydratase, class II: fumC (ACETK8_09870).
(S)-Lactate => Pyruvate. (S)-Lactate + 2 Ferricytochrome c <=> Pyruvate + 2 Ferrocytochrome c + 2 H+ (R00196, EC 1.1.2.3). Catalysed by L-lactate dehydrogenase (cytochrome): lldD (ACETK8_17280).
(S)-Lactate <=> Pyruvate. (S)-Lactate + NAD+ <=> Pyruvate + NADH + H+ (R00703, EC 1.1.1.27). Catalysed by L-lactate dehydrogenase: ACETK8_00815.
Ethanol <=> Acetaldehyde. Ethanol + NADP+ <=> Acetaldehyde + NADPH + H+ (R00746, EC 1.1.1.2). Catalysed by alcohol dehydrogenase (NADP+): ACETK8_12920.
Acetaldehyde <=> Acetate. Acetaldehyde + NADP+ + H2O <=> Acetate + NADPH + H+ (R00711, EC 1.2.1.-). Catalysed by aldehyde dehydrogenase: ACETK8_18240.
Ethanol <=> Acetaldehyde. Ethanol + NAD+ <=> Acetaldehyde + NADH + H+ (R00754, EC 1.1.1.1). Catalysed by S-(hydroxymethyl)glutathione dehydrogenase / alcohol dehydrogenase: ACETK8_18030.
(R)-S-Lactoylglutathione => (R)-Lactate. (R)-S-Lactoylglutathione + H2O <=> Glutathione + (R)-Lactate (R01736, EC 3.1.2.6). Catalysed by hydroxyacylglutathione hydrolase: ACETK8_14200, gloB (ACETK8_18940).
(R)-S-Lactoylglutathione <=> Methylglyoxal. (R)-S-Lactoylglutathione <=> Glutathione + Methylglyoxal (R02530, EC 4.4.1.5). Catalysed by lactoylglutathione lyase: ACETK8_02530, ACETK8_14465.

[Modules complete in this genome]
CAM (Crassulacean acid metabolism), dark (M00168)
Pyruvate oxidation, pyruvate => acetyl-CoA (M00307)
CAM (Crassulacean acid metabolism), light (M00169)
